A KEGG organism pathway
Organism: Shewanella amazonensis (Prokaryotes > Bacteria > other Gammaproteobacteria > Shewanella)
Projected from a reference pathway through KEGG orthologs, so not all of it need apply to this organism.

[Genes]
  Sama_1836: endonuclease III / DNA-(apurinic or apyrimidinic site) lyase [K10773; EC 3.2.2.-, 4.2.99.18]
  Sama_2831: Uracil-DNA glycosylase [K03648; EC 3.2.2.27]
  Sama_1229: Uracil-DNA glycosylase [K03648; EC 3.2.2.27]
  Sama_2490: A/G-specific DNA-adenine glycosylase [K03575; EC 3.2.2.31]
  Sama_0117: DNA-(apurinic or apyrimidinic site) lyase / Formamidopyrimidine-DNA glycosylase [K10563; EC 3.2.2.23, 4.2.99.18]
  Sama_2205: DNA-3-methyladenine glycosylase II / DNA-O6-methylguanine--protein-cysteine S-methyltransferase / Transcriptional regulator Ada [K13529; EC 3.2.2.21]
  Sama_0027: DNA-3-methyladenine glycosylase I [K01246; EC 3.2.2.20]
  Sama_2139: Exodeoxyribonuclease III [K01142; EC 3.1.11.2]
  Sama_0093: DNA-directed DNA polymerase [K02335; EC 2.7.7.7]
  Sama_2737: single-stranded-DNA-specific exonuclease RecJ [K07462; EC 3.1.-.-]
  Sama_1516: DNA ligase (NAD(+)) [K01972; EC 6.5.1.2]

This pathway is Base excision repair - Shewanella amazonensis.
KEGG pathway saz03410
Class: Genetic Information Processing > Replication and repair
